A KEGG organism pathway
Organism: Polynucleobacter yangtzensis (Prokaryotes > Bacteria > Betaproteobacteria > Polynucleobacter)
Projected from a reference pathway through KEGG orthologs, so not all of it need apply to this organism.

[Reactions]
3-Hydroxyanthranilate => Cinnavalininate. 2 3-Hydroxyanthranilate + 4 Oxygen <=> Cinnavalininate + 2 Superoxide + 2 Hydrogen peroxide + 2 H+ (R02670, EC 1.11.1.21). Catalysed by catalase-peroxidase: katG (PKF023_19000).
2-Oxoadipate => Glutaryl-CoA. 2-Oxoadipate + CoA + NAD+ <=> Glutaryl-CoA + CO2 + NADH + H+ (R01933, EC 1.2.1.-). Catalysed by dihydrolipoyl dehydrogenase: lpd (PKF023_07740), odhL (PKF023_08720); 2-oxoglutarate dehydrogenase E2 component (dihydrolipoamide succinyltransferase): sucB (PKF023_08710).
Glutaryl-CoA => Crotonoyl-CoA. Glutaryl-CoA + Electron-transferring flavoprotein <=> Crotonoyl-CoA + Reduced electron-transferring flavoprotein + CO2 (R02488, EC 1.3.8.6). Catalysed by glutaryl-CoA dehydrogenase: PKF023_08480.
Crotonoyl-CoA => (S)-3-Hydroxybutanoyl-CoA. (S)-3-Hydroxybutanoyl-CoA <=> Crotonoyl-CoA + H2O (R03026, EC 4.2.1.17). Catalysed by enoyl-CoA hydratase: PKF023_01570.
Acetoacetyl-CoA => Acetyl-CoA. 2 Acetyl-CoA <=> CoA + Acetoacetyl-CoA (R00238, EC 2.3.1.9). Catalysed by acetyl-CoA C-acetyltransferase: PKF023_09610.

The pathway described above: Tryptophan metabolism - Polynucleobacter yangtzensis
KEGG pathway pyt00380
Class: Metabolism > Amino acid metabolism
